Organism: Micromonas commoda
Source: MapMan bin assignment (PLAZA 5.0)

Genes assigned to this bin (1):
- MCO11G825

MapMan bin: RNA biosynthesis > transcriptional regulation > bZIP  transcription factor superfamily > transcription factor (HY5)
Identifier: 15.5.4.3
Parent bin: RNA biosynthesis > transcriptional regulation > bZIP  transcription factor superfamily
